Chorismate biosynthesis in Janibacter limosus

Class: Metabolic intermediate biosynthesis. Proteins placed by automatic annotation (unreviewed entries).

Sub-pathway: chorismate from D-erythrose 4-phosphate and phosphoenolpyruvate
Step 1 of 7: 3-deoxy-7-phosphoheptulonate synthase (EC 2.5.1.54). Genes: EXU32_07860 (A0A4P6MVW7)
  D-erythrose 4-phosphate + phosphoenolpyruvate + H2O = 7-phospho-2-dehydro-3-deoxy-D-arabino-heptonate + phosphate [RHEA:14717]
Step 2 of 7: 3-dehydroquinate synthase (EC 4.2.3.4). Genes: aroB (EXU32_05545, A0A4P6MSF2)
  7-phospho-2-dehydro-3-deoxy-D-arabino-heptonate = 3-dehydroquinate + phosphate [RHEA:21968]
Step 3 of 7: 3-dehydroquinate dehydratase (EC 4.2.1.10). Genes: aroQ (EXU32_00930, A0A4P6MNC4)
  3-dehydroquinate = 3-dehydroshikimate + H2O [RHEA:21096]
Step 4 of 7: shikimate dehydrogenase (NADP(+)) (EC 1.1.1.25). Genes: EXU32_05530 (A0A4P6MWI7)
  shikimate + NADP(+) = 3-dehydroshikimate + NADPH + H(+) [RHEA:17737]
Step 5 of 7: shikimate kinase (EC 2.7.1.71). Genes: aroK (EXU32_05540, A0A4P6MVB4)
  shikimate + ATP = 3-phosphoshikimate + ADP + H(+) [RHEA:13121]
Step 6 of 7: 3-phosphoshikimate 1-carboxyvinyltransferase (EC 2.5.1.19). Genes: aroA (EXU32_10945, A0A4V0ZB45)
  3-phosphoshikimate + phosphoenolpyruvate = 5-O-(1-carboxyvinyl)-3-phosphoshikimate + phosphate [RHEA:21256]
Step 7 of 7: chorismate synthase (EC 4.2.3.5). Genes: aroC (EXU32_05535, A0A4P6MQM4)
  5-O-(1-carboxyvinyl)-3-phosphoshikimate = chorismate + phosphate [RHEA:21020]
